Organism: Mus musculus (translated from human by orthology)
Evidence: text mining, prediction, high-throughput screens or automatic expansion of pathway diagrams; not curated as such by hand

Text-mined or predicted regulation:
Fos (Protein c-Fos) induces transcription of [this gene product] [ExTRI, PAZAR, DoRothEA confidence D; PMID 23354733]
Transcription factors without a cited paper, each regulates transcription of [this gene product]: Cebpa, E2f1, E2f4, Egr1, Ets1, Foxa1, Foxp1, Mitf, Stat1, Tfap2c, Znf263 [PAZAR, DoRothEA confidence D]; E2f6, Ep300, Max [ENCODE-proximal]; Irf1, Irf2, Nfya, Nfyb [ReMap, DoRothEA confidence D]

Target: Pik3r3
Identifier: A0A1L1ST33